PDGFD
Organism: Macaca mulatta

Receptors in cell-cell communication lists:
PDGFRB: listed by ConnectomeDB2025; inferred from the human pair; PMID 14514732